1,6-anhydro-N-acetylmuramate degradation in Paraburkholderia panacisoli

Class: Amino-sugar metabolism. Proteins placed by automatic annotation (unreviewed entries).

Member: anhydro-N-acetylmuramic acid kinase (EC 2.7.1.170). Genes: anmK (FVF58_22315, A0A5B0H1M4)
  1,6-anhydro-N-acetyl-beta-muramate + ATP + H2O = N-acetyl-D-muramate 6-phosphate + ADP + H(+) [RHEA:24952]
